Pathway: Glycerolipid metabolism - Mammaliicoccus sciuri
KEGG pathway sscu00561
Organism: Mammaliicoccus sciuri (Prokaryotes > Bacteria > Bacilli > Mammaliicoccus)
Projected from a reference pathway through KEGG orthologs, so not all of it need apply to this organism.
Class: Metabolism > Lipid metabolism

## Reactions
* 1-Acyl-sn-glycerol 3-phosphate => Phosphatidate. Phosphatidate + CoA <=> 1-Acyl-sn-glycerol 3-phosphate + Acyl-CoA (R02241, EC 2.3.1.51). Catalysed by 1-acyl-sn-glycerol-3-phosphate acyltransferase: CEP64_04645, CEP64_06175.
* Glycerol => sn-Glycerol 3-phosphate. ATP + Glycerol <=> ADP + sn-Glycerol 3-phosphate (R00847, EC 2.7.1.30). Catalysed by glycerol kinase: glpK (CEP64_06845).
* Acyl phosphate + sn-Glycerol 3-phosphate => 1-Acyl-sn-glycerol 3-phosphate. Acyl phosphate + sn-Glycerol 3-phosphate <=> 1-Acyl-sn-glycerol 3-phosphate + Orthophosphate (R12241, EC 2.3.1.275). Catalysed by acyl phosphate:glycerol-3-phosphate acyltransferase: plsY (CEP64_06590).
* 1,2-Diacyl-sn-glycerol => Phosphatidate. ATP + 1,2-Diacyl-sn-glycerol <=> ADP + Phosphatidate (R02240, EC 2.7.1.107). Catalysed by diacylglycerol kinase (ATP): CEP64_03560.
* 1,2-Diacyl-sn-glycerol => 3-D-Glucosyl-1,2-diacylglycerol. UDP-glucose + 1,2-Diacyl-sn-glycerol <=> UDP + 3-D-Glucosyl-1,2-diacylglycerol (R02689, EC 2.4.1.315). Catalysed by processive 1,2-diacylglycerol beta-glucosyltransferase: CEP64_08625.
* 3-D-Glucosyl-1,2-diacylglycerol => Diglucosyldiacylglycerol. 3-D-Glucosyl-1,2-diacylglycerol + UDP-glucose <=> Diglucosyldiacylglycerol + UDP (R04377, EC 2.4.1.315). Catalysed by processive 1,2-diacylglycerol beta-glucosyltransferase: CEP64_08625.
* Diglucosyldiacylglycerol => Glycerophosphoglycoglycerolipid. Phosphatidylglycerol + Diglucosyldiacylglycerol <=> 1,2-Diacyl-sn-glycerol + Glycerophosphoglycoglycerolipid (R05081, EC 2.7.8.20). Catalysed by lipoteichoic acid synthase: CEP64_09835.
* alpha-Kojibiosyldiacylglycerol => Glycerophosphoglycoglycerolipid. Phosphatidylglycerol + alpha-Kojibiosyldiacylglycerol <=> 1,2-Diacyl-sn-glycerol + Glycerophosphoglycoglycerolipid (R10849, EC 2.7.8.20). Catalysed by lipoteichoic acid synthase: CEP64_09835.
* Glycerone => Glycerone phosphate. Phosphoenolpyruvate + Glycerone <=> Pyruvate + Glycerone phosphate (R01012, EC 2.7.1.121). Catalysed by phosphoenolpyruvate---glycerone phosphotransferase subunit DhaK: CEP64_02510; phosphoenolpyruvate---glycerone phosphotransferase subunit DhaL: dhaL (CEP64_02515); phosphoenolpyruvate---glycerone phosphotransferase subunit DhaM: CEP64_02520.
* D-Glyceraldehyde <=> D-Glycerate. D-Glyceraldehyde + NAD+ + H2O <=> D-Glycerate + NADH + H+ (R01752, EC 1.2.1.3). Catalysed by aldehyde dehydrogenase (NAD+): CEP64_01055, CEP64_02765.
* D-Glycerate => 2-Phospho-D-glycerate. D-Glycerate + ATP <=> 2-Phospho-D-glycerate + ADP (R08572, EC 2.7.1.165). Catalysed by glycerate 2-kinase: CEP64_06500, CEP64_09710.
* Glycerol <=> D-Glyceraldehyde. Glycerol + NADP+ <=> D-Glyceraldehyde + NADPH + H+ (R01041, EC 1.1.1.2). Catalysed by alcohol dehydrogenase (NADP+): CEP64_12880.
* Acyl-[acyl-carrier protein] => Acyl phosphate. Acyl-[acyl-carrier protein] + Orthophosphate <=> Acyl phosphate + Acyl-carrier protein (R12240, EC 2.3.1.274). Catalysed by phosphate acyltransferase: CEP64_07370.
